Cofactor and Prosthetic Group Biosynthesis in Gordonia effusa NBRC 100432
Subsystem of EMBL GEMs Gordonia effusa NBRC 100432, a genome-scale metabolic model of Gordonia effusa NBRC 100432. It holds 108 reactions and 105 genes.
The model file names no subsystems; reactions are grouped by the subsystem or pathway that their identifiers have in BiGG, VMH, KEGG or MetaCyc, so a group may be only a fragment of its pathway.

- Chorismate + L-Glutamine -> 4-amino-4-deoxychorismate + L-Glutamate in the cytosol. 4-amino-4-deoxychorismate synthase (EC 2.6.1.85), encoded by WP_007315896.1 and WP_083837228.1.
- 4-amino-4-deoxychorismate -> 4-Aminobenzoate + H+ + Pyruvate in the cytosol. 4-aminobenzoate synthase (EC 4.1.3.38), encoded by WP_007317583.1 or WP_007319282.1.
- 4-Aminobenzoate + 6-hydroxymethyl-dihydropterin pyrophosphate -> Dihydropteroate + Diphosphate in the cytosol. Dihydropteroate synthase (EC 2.5.1.15), encoded by WP_007318539.1 or WP_040525959.1.
- ATP + Dihydropteroate + L-Glutamate -> ADP + 7,8-Dihydrofolate + H+ + Phosphate in the cytosol. Dihydrofolate synthase (EC 6.3.2.17), encoded by WP_007317435.1.
- 7,8-Dihydrofolate + H+ + NADPH <-> NADP+ + 5,6,7,8-Tetrahydrofolate in the cytosol. Dihydrofolate reductase (EC 1.5.1.3), encoded by WP_007318439.1.
- Glyceraldehyde 3-phosphate + H+ + Pyruvate -> CO2 + 1-deoxy-D-xylulose 5-phosphate in the cytosol. 1-deoxy-D-xylulose 5-phosphate synthase (EC 2.2.1.7), encoded by WP_007318844.1.
- 1-deoxy-D-xylulose 5-phosphate + H+ + NADPH -> 2-C-methyl-D-erythritol 4-phosphate + NADP+ in the cytosol. 1-deoxy-D-xylulose reductoisomerase (EC 1.1.1.267), encoded by WP_007317863.1.
- 2-C-methyl-D-erythritol 4-phosphate + CTP + H+ -> 4-(cytidine 5'-diphospho)-2-C-methyl-D-erythritol + Diphosphate in the cytosol. 2-C-methyl-D-erythritol 4-phosphate cytidylyltransferase (EC 2.7.7.60), encoded by WP_007317833.1.
- 4-(cytidine 5'-diphospho)-2-C-methyl-D-erythritol + ATP -> 2-phospho-4-(cytidine 5'-diphospho)-2-C-methyl-D-erythritol + ADP + H+ in the cytosol. 4-(cytidine 5'-diphospho)-2-C-methyl-D-erythritol kinase (EC 2.7.1.148), encoded by WP_007315888.1.
- 2-phospho-4-(cytidine 5'-diphospho)-2-C-methyl-D-erythritol -> 2-C-methyl-D-erythritol 2,4-cyclodiphosphate + CMP in the cytosol. 2-C-methyl-D-erythritol 2,4-cyclodiphosphate synthase (EC 4.6.1.12), encoded by WP_007317832.1.
- 2-C-methyl-D-erythritol 2,4-cyclodiphosphate + NADH -> 1-hydroxy-2-methyl-2-(E)-butenyl 4-diphosphate + H2O + NAD+ in the cytosol. 2C-methyl-D-erythritol 2,4 cyclodiphosphate dehydratase, encoded by WP_007317372.1 or WP_007318505.1.
- H+ + 1-hydroxy-2-methyl-2-(E)-butenyl 4-diphosphate + NADH -> Dimethylallyl diphosphate + H2O + NAD+ in the cytosol. 1-hydroxy-2-methyl-2-(E)-butenyl 4-diphosphate reductase (dmpp) (EC 1.17.1.2), encoded by WP_007318352.1 or WP_040525913.1.
- Dimethylallyl diphosphate + Isopentenyl diphosphate -> Geranyl diphosphate + Diphosphate in the cytosol. Dimethylallyltranstransferase (EC 2.5.1.1), encoded by WP_040525212.1.
- Geranyl diphosphate + Isopentenyl diphosphate -> Farnesyl diphosphate + Diphosphate in the cytosol. Geranyltranstransferase (EC 2.5.1.10), encoded by WP_007318686.1 or WP_007319815.1 or WP_040525212.1.
- Farnesyl diphosphate + 5 Isopentenyl diphosphate -> All-trans-Octaprenyl diphosphate + 5 Diphosphate in the cytosol. Octaprenyl pyrophosphate synthase (EC 2.5.1.90), encoded by WP_007317337.1.
- 1,4-Dihydroxy-2-naphthoate + All-trans-Octaprenyl diphosphate -> 2-Demethylmenaquinone 8 + CO2 + H+ + Diphosphate in the cytosol. 1,4-dihydroxy-2-naphthoate octaprenyltransferase, encoded by WP_007317239.1.
- 2-Demethylmenaquinone 8 + S-Adenosyl-L-methionine -> S-Adenosyl-L-homocysteine + H+ + Menaquinone 8 in the cytosol. S-adenosylmethione:2-demethylmenaquinone methyltransferase, encoded by WP_007316144.1 or WP_040525951.1.
- H+ + 1-hydroxy-2-methyl-2-(E)-butenyl 4-diphosphate + NADH -> H2O + Isopentenyl diphosphate + NAD+ in the cytosol. 1-hydroxy-2-methyl-2-(E)-butenyl 4-diphosphate reductase (ipdp) (EC 1.17.1.2), encoded by WP_007318352.1 or WP_040525913.1.
- 1-deoxy-D-xylulose 5-phosphate + NAD+ + O-Phospho-4-hydroxy-L-threonine -> CO2 + H+ + 2 H2O + NADH + Pyridoxine 5'-phosphate + Phosphate in the cytosol. Pyridoxine 5'-phosphate synthase, no gene assigned.
- O2 + Pyridoxine 5'-phosphate -> Hydrogen peroxide + Pyridoxal 5'-phosphate in the cytosol. Pyridoxine 5'-phosphate oxidase (EC 1.4.3.5), encoded by WP_007317067.1.
- D-Alanine + Pyridoxal 5'-phosphate -> Pyridoxamine 5'-phosphate + Pyruvate in the cytosol. D-alanine transaminase, encoded by WP_007316236.1.
- H2O + Pyridoxamine 5'-phosphate -> Phosphate + Pyridoxamine in the cytosol. Hypothetical enyme (EC 3.1.3.74), no gene assigned.
- H2O + O2 + Pyridoxamine 5'-phosphate -> Hydrogen peroxide + Ammonium + Pyridoxal 5'-phosphate in the cytosol. Pyridoxamine 5'-phosphate oxidase (EC 1.4.3.5), encoded by WP_007317067.1.
- L-Alanine + Pyridoxal 5'-phosphate -> Pyridoxamine 5'-phosphate + Pyruvate in the cytosol. Alanine transaminase, encoded by WP_007316236.1.
- H2O + Pyridoxal 5'-phosphate -> Phosphate + Pyridoxal in the cytosol. Pyridoxal 5-phosphate phosphatase (EC 3.1.3.74), encoded by WP_007316207.1.
- ATP + Pyridoxal -> ADP + H+ + Pyridoxal 5'-phosphate in the cytosol. Pyridoxal kinase (EC 2.7.1.35), no gene assigned.
- ATP + L-Cysteine + 1-deoxy-D-xylulose 5-phosphate + L-Tyrosine -> 4-Methyl-5-(2-phosphoethyl)-thiazole + L-Alanine + AMP + CO2 + H+ + H2O + Diphosphate + 4-Hydroxy-benzyl alcohol in the cytosol. Thiazole phosphate synthesis, encoded by WP_007316970.1 or WP_007316972.1.
- 2-Methyl-4-amino-5-hydroxymethylpyrimidine diphosphate + 4-Methyl-5-(2-phosphoethyl)-thiazole + H+ -> Diphosphate + Thiamin monophosphate in the cytosol. Thiamine-phosphate diphosphorylase (EC 2.5.1.3), encoded by WP_007316973.1.
- ATP + Thiamin monophosphate -> ADP + Thiamine diphosphate in the cytosol. Thiamine-phosphate kinase (EC 2.7.4.16), encoded by WP_007317674.1.
- 2-Oxoglutarate + H+ + Thiamine diphosphate -> CO2 + Succinate semialdehyde-thiamin diphosphate anion in the cytosol. 2-oxoglutarate decarboxylase (EC 4.1.1.71), encoded by WP_040524735.1.
- Isochorismate + Succinate semialdehyde-thiamin diphosphate anion -> 2-Succinyl-6-hydroxy-2,4-cyclohexadiene-1-carboxylate + Pyruvate + Thiamine diphosphate in the cytosol. 2-succinyl-6-hydroxy-2,4-cyclohexadiene 1-carboxylate synthase, encoded by WP_040524735.1.
- 2-Succinyl-6-hydroxy-2,4-cyclohexadiene-1-carboxylate -> H2O + O-Succinylbenzoate in the cytosol. O-succinylbenzoate-CoA synthase (EC 4.2.1.113), encoded by WP_007318862.1.
- ATP + CoA + O-Succinylbenzoate -> AMP + Diphosphate + O-Succinylbenzoyl-CoA in the cytosol. O-succinylbenzoate-CoA ligase (EC 6.2.1.26), encoded by WP_007316519.1 or WP_007317240.1.
- O-Succinylbenzoyl-CoA -> CoA + 1,4-Dihydroxy-2-naphthoate in the cytosol. Naphthoate synthase (EC 4.1.3.36), encoded by WP_007317246.1.
- ATP + L-Glutamate + TRNA (Glu) -> AMP + L-Glutamyl-tRNA(Glu) + Diphosphate in the cytosol. Glutamyl-tRNA synthetase (EC 6.1.1.24), encoded by WP_007319481.1.
- L-Glutamyl-tRNA(Glu) + H+ + NADPH -> L-Glutamate 1-semialdehyde + NADP+ + TRNA (Glu) in the cytosol. Glutamyl-tRNA reductase (EC 1.2.1.70), encoded by WP_007317210.1.
- L-Glutamate 1-semialdehyde <-> 5-Amino-4-oxopentanoate in the cytosol. Glutamate-1-semialdehyde aminotransferase (EC 5.4.3.8), encoded by WP_007317219.1.
- 2 5-Amino-4-oxopentanoate -> H+ + 2 H2O + Porphobilinogen in the cytosol. Porphobilinogen synthase (EC 4.2.1.24), encoded by WP_007317213.1.
- H2O + 4 Porphobilinogen -> Hydroxymethylbilane + 4 Ammonium in the cytosol. Hydroxymethylbilane synthase (EC 4.3.1.8), encoded by WP_007317211.1.
- Hydroxymethylbilane -> H2O + Uroporphyrinogen III in the cytosol. Uroporphyrinogen-III synthase (EC 4.2.1.75), encoded by WP_007317212.1 or WP_007317361.1.
- 4 H+ + Uroporphyrinogen III -> 4 CO2 + Coproporphyrinogen III in the cytosol. Uroporphyrinogen decarboxylase (uroporphyrinogen III) (EC 4.1.1.37), encoded by WP_007317641.1.
- Coproporphyrinogen III + 2 H+ + O2 -> 2 CO2 + 2 H2O + Protoporphyrinogen IX in the cytosol. Coproporphyrinogen oxidase (O2 required) (EC 1.3.3.3), encoded by WP_007318013.1.
- 1.5 O2 + Protoporphyrinogen IX -> 3 H2O + Protoporphyrin in the cytosol. Protoporphyrinogen oxidase (aerobic) (EC 1.3.3.4), encoded by WP_007316238.1 or WP_007317640.1.
- Fe2+ + Protoporphyrin -> 2 H+ + Protoheme in the cytosol. Ferrochelatase (EC 4.99.1.1), encoded by WP_007316680.1.
- L-Glutamate + 2-Oxo-3-hydroxy-4-phosphobutanoate <-> 2-Oxoglutarate + O-Phospho-4-hydroxy-L-threonine in the cytosol. O-Phospho-4-hydroxy-L-threonine:2-oxoglutarate aminotransferase (EC 2.6.1.52), encoded by WP_040524596.1.
- H2O + O-Phospho-4-hydroxy-L-threonine -> 4-Hydroxy-L-threonine + Phosphate in the cytosol. 4-Hydroxy-L-threonine synthase (EC 4.2.3.1), encoded by WP_007316252.1.
- 4-Hydroxy-L-threonine + ATP -> ADP + H+ + O-Phospho-4-hydroxy-L-threonine in the cytosol. 4-Hydroxy-L-threonine kinase (EC 2.7.1), no gene assigned.
- 2-Demethylmenaquinol 8 + S-Adenosyl-L-methionine -> S-Adenosyl-L-homocysteine + H+ + Menaquinol 8 in the cytosol. S-adenosylmethione:2-demthylmenaquinole methyltransferase (menaquinone 8) (EC 2.1.1.163), encoded by WP_007318353.1 or WP_040525951.1 or WP_085949521.1.
- L-Aspartate + H+ -> Beta-Alanine + CO2 in the cytosol. Aspartate 1-decarboxylase (EC 4.1.1.15), encoded by WP_007317496.1.
- Beta-Alanine + ATP + (R)-Pantoate -> AMP + H+ + (R)-Pantothenate + Diphosphate in the cytosol. Pantothenate synthase (EC 6.3.2.1), encoded by WP_007317497.1.
- ATP + (R)-Pantothenate -> D-4'-Phosphopantothenate + ADP + H+ in the cytosol. Pantothenate kinase (EC 2.7.1.33), encoded by WP_007317495.1 or WP_007319819.1.
- D-4'-Phosphopantothenate + CTP + L-Cysteine -> N-((R)-4-Phosphopantothenoyl)-L-cysteine + CMP + H+ + Diphosphate in the cytosol. Phosphopantothenate-cysteine ligase (EC 6.3.2.5), encoded by WP_007317552.1.
- N-((R)-4-Phosphopantothenoyl)-L-cysteine + H+ -> CO2 + Pantetheine 4'-phosphate in the cytosol. Phosphopantothenoylcysteine decarboxylase (EC 4.1.1.36), encoded by WP_007317552.1.
- ATP + H+ + Pantetheine 4'-phosphate -> Dephospho-CoA + Diphosphate in the cytosol. Pantetheine-phosphate adenylyltransferase (EC 2.7.7.3), encoded by WP_007317421.1.
- ATP + Dephospho-CoA -> ADP + CoA + H+ in the cytosol. Dephospho-CoA kinase (EC 2.7.1.24), encoded by WP_007318350.1.
- L-Aspartate + Fumarate -> H+ + Iminoaspartate + Succinate in the cytosol. L-aspartate oxidase (EC 1.5.99), encoded by WP_007318919.1.
- Dihydroxyacetone phosphate + Iminoaspartate -> 2 H2O + Phosphate + Quinolinate in the cytosol. Quinolinate synthase (EC 2.5.1.72), encoded by WP_007318405.1.
- 2 H+ + 5-Phospho-alpha-D-ribose 1-diphosphate + Quinolinate -> CO2 + Nicotinate D-ribonucleotide + Diphosphate in the cytosol. Nicotinate-nucleotide diphosphorylase (carboxylating) (EC 2.4.2.19), encoded by WP_007318404.1.
- L-Cysteine + Dethiobiotin -> L-Alanine + Biotin + 2 H+ in the cytosol. Biotin synthase (ala-L producing), encoded by WP_007318411.1.
- Dethiobiotin + 2 Sulfur <-> Biotin + Hydrogen sulfide in the cytosol. Biotin synthase (EC 2.8.1.6), encoded by WP_007318411.1.
- ATP + Cobinamide + H+ <-> Adenosyl cobinamide + Inorganic triphosphate in the cytosol. Cobinamide adenyltransferase (EC 2.5.1.17), encoded by WP_007318488.1.
- ATP + Cob(I)alamin + H+ <-> Adenosylcobalamin + Inorganic triphosphate in the cytosol. Cob(I)alamin adenosyltransferase (EC 2.5.1.17), encoded by WP_007318488.1.
- ATP + Cobinamide + H2O -> Adenosyl cobinamide + Phosphate + Diphosphate in the cytosol. Cobinamide adenyltransferase, no gene assigned.
- ATP + Cob(I)alamin + H2O -> Adenosylcobalamin + Phosphate + Diphosphate in the cytosol. Cob(I)alamin adenosyltransferase (EC 2.5.1.17), no gene assigned.
- D-Ribulose 5-phosphate -> 3,4-dihydroxy-2-butanone 4-phosphate + Formate + H+ in the cytosol. 3,4-Dihydroxy-2-butanone-4-phosphate synthase (EC 4.1.99.12), no gene assigned.
- 4-(1-D-Ribitylamino)-5-aminouracil + 3,4-dihydroxy-2-butanone 4-phosphate -> 6,7-Dimethyl-8-(1-D-ribityl)lumazine + 2 H2O + Phosphate in the cytosol. Riboflavin synthase (EC 2.5.1.78), encoded by WP_007317541.1 and WP_007317543.1.
- 2 6,7-Dimethyl-8-(1-D-ribityl)lumazine -> 4-(1-D-Ribitylamino)-5-aminouracil + Riboflavin in the cytosol. Riboflavin synthase (EC 2.5.1.9), encoded by WP_007317541.1 and WP_007317543.1.
- ATP + Riboflavin -> ADP + FMN + H+ in the cytosol. Riboflavin kinase (EC 2.7.1.26), encoded by WP_007319907.1 or WP_040525114.1.
- ATP + FMN + H+ -> FAD + Diphosphate in the cytosol. FMN adenylyltransferase (EC 2.7.7.2), encoded by WP_040525114.1.
- FMN + H+ + NADH -> Reduced FMN + NAD+ in the cytosol. FMN reductase (EC 1.5.1.42), encoded by WP_007317350.1 or WP_007319170.1.
- FMN + H+ + NADPH -> Reduced FMN + NADP+ in the cytosol. FMN reductase (EC 1.5.1.39), encoded by WP_007319170.1.
- D-Erythrose 4-phosphate + H2O + NAD+ <-> 4-Phospho-D-erythronate + 2 H+ + NADH in the cytosol. Erythrose 4-phosphate dehydrogenase (EC 1.2.1.72), no gene assigned.
- 4-Phospho-D-erythronate + NAD+ <-> H+ + NADH + 2-Oxo-3-hydroxy-4-phosphobutanoate in the cytosol. Erythronate 4-phosphate (4per) dehydrogenase (EC 1.1.1.290), no gene assigned.
- ATP + GDP -> AMP + H+ + Guanosine 3',5'-bis(diphosphate) in the cytosol. GDP diphosphokinase (EC 2.7.6.5), no gene assigned.
- H2O + Guanosine 3',5'-bis(diphosphate) -> GDP + Diphosphate in the cytosol. Guanosine-3',5'-bis(diphosphate) 3'-diphosphatase (EC 3.1.7.2), encoded by WP_007319731.1.
- Oxidized glutathione + H+ + NADPH <-> 2 Reduced glutathione + NADP+ in the cytosol. Glutathione oxidoreductase (EC 1.8.1.7), encoded by WP_007318492.1.
- Formaldehyde + Reduced glutathione <-> Hydroxymethylglutathione in the cytosol. Formaldehyde glutathione ligase (spontaneous) (EC 4.4.1.22), spontaneous (no gene).
- Hydroxymethylglutathione + NAD+ <-> S-Formylglutathione + H+ + NADH in the cytosol. Formaldehyde dehydrogenase (EC 1.1.1, 1.1.1.284), encoded by WP_007316775.1 or WP_040525682.1.
- S-Formylglutathione + H2O -> Formate + Reduced glutathione + H+ in the cytosol. S-Formylglutathione hydralase (EC 3.1.2.12), encoded by WP_007318928.1 or WP_040525591.1 or WP_083837311.1.
- GTP + H2O -> 2-Amino-4-hydroxy-6-(erythro-1,2,3-trihydroxypropyl)dihydropteridine triphosphate + Formate + H+ in the cytosol. GTP cyclohydrolase I (EC 3.5.4.16), encoded by WP_007318538.1.
- 2-Amino-4-hydroxy-6-(erythro-1,2,3-trihydroxypropyl)dihydropteridine triphosphate + H2O -> Dihydroneopterin monophosphate + H+ + Diphosphate in the cytosol. Dihydroneopterin triphosphate pyrophosphatase (EC 3.6.1.67), encoded by WP_007318070.1 or WP_083837310.1.
- Dihydroneopterin monophosphate + H2O -> Dihydroneopterin + Phosphate in the cytosol. Dihydroneopterin monophosphate dephosphorylase (EC 3.6.1.-), encoded by WP_007316801.1 or WP_007318070.1.
- Dihydroneopterin <-> 6-hydroxymethyl dihydropterin + Glycolaldehyde in the cytosol. Dihydroneopterin aldolase reversible (EC 4.1.2.25), encoded by WP_007318540.1.
- 6-hydroxymethyl dihydropterin + ATP -> 6-hydroxymethyl-dihydropterin pyrophosphate + AMP + H+ in the cytosol. 6-hydroxymethyl-dihydropterin pyrophosphokinase (EC 2.7.6.3), no gene assigned.
- GTP + 3 H2O -> 2,5-Diamino-6-(ribosylamino)-4-(3H)-pyrimidinone 5'-phosphate + Formate + 2 H+ + Diphosphate in the cytosol. GTP cyclohydrolase II (25drapp) (EC 3.5.4.25), no gene assigned.
- 2,5-Diamino-6-(ribosylamino)-4-(3H)-pyrimidinone 5'-phosphate + H+ + H2O -> 5-Amino-6-(5'-phosphoribosylamino)uracil + Ammonium in the cytosol. Diaminohydroxyphosphoribosylaminopryrimidine deaminase (25drapp) (EC 3.5.4.26), encoded by WP_007317546.1.
- 5-Amino-6-(5'-phosphoribosylamino)uracil + H+ + NADPH -> 5-Amino-6-(5'-phosphoribitylamino)uracil + NADP+ in the cytosol. 5-amino-6-(5-phosphoribosylamino)uracil reductase (EC 1.1.1.193), encoded by WP_007317627.1.
- 5-Amino-6-(5'-phosphoribitylamino)uracil + H2O -> 4-(1-D-Ribitylamino)-5-aminouracil + Phosphate in the cytosol. Pyrimidine phosphatase (EC 3.1.3.-), no gene assigned.
- ATP + GTP -> AMP + Guanosine 3'-diphosphate 5'-triphosphate + H+ in the cytosol. GTP diphosphokinase (EC 2.7.6.5), encoded by WP_007316476.1 or WP_007317597.1.
- Guanosine 3'-diphosphate 5'-triphosphate + H2O -> GTP + Diphosphate in the cytosol. Guanosine 3'-diphosphate 5'-triphosphate 3'-diphosphatase (EC 3.1.7.2), encoded by WP_007319731.1.
- 4-Amino-5-hydroxymethyl-2-methylpyrimidine + ATP -> 4-Amino-2-methyl-5-phosphomethylpyrimidine + ADP + H+ in the cytosol. Hydroxymethylpyrimidine kinase (ATP) (EC 2.7.1.49), encoded by WP_007317761.1 or WP_050949800.1.
- 4-Amino-2-methyl-5-phosphomethylpyrimidine + ATP -> 2-Methyl-4-amino-5-hydroxymethylpyrimidine diphosphate + ADP in the cytosol. Phosphomethylpyrimidine kinase (EC 2.7.4.7), encoded by WP_007317761.1 or WP_050949800.1.
- Chorismate <-> Isochorismate in the cytosol. Isochorismate synthase (EC 5.4.4.2), encoded by WP_007318526.1.
- H2O + Isochorismate -> 2,3-Dihydro-2,3-dihydroxybenzoate + Pyruvate in the cytosol. Isochorismatase (EC 3.3.2.1), encoded by WP_007316696.1.
- 2,3-Dihydro-2,3-dihydroxybenzoate + NAD+ <-> 2,3-Dihydroxybenzoate + H+ + NADH in the cytosol. 2,3-dihydro-2,3-dihydroxybenzoate dehydrogenase (EC 1.3.1.28), encoded by WP_007316695.1.
- 2,3-Dihydroxybenzoate + ATP + H+ -> (2,3-Dihydroxybenzoyl)adenylate + Diphosphate in the cytosol. 2,3-dihydroxybenzoate adenylate synthase (EC 2.7.7.58), encoded by WP_040524493.1.
- 3 (2,3-Dihydroxybenzoyl)adenylate + 3 L-seryl-AMP -> 6 AMP + Enterochelin + 9 H+ in the cytosol. Enterochelin synthase, encoded by WP_007318457.1 or WP_007319810.1.
- 3 (2,3-Dihydroxybenzoyl)adenylate + 3 L-seryl-AMP -> 6 AMP + Enterochelin + 6 H+ in the cytosol. Enterochelin synthase, encoded by WP_007318457.1.
- 3-Methyl-2-oxobutanoate + H2O + 5,10-Methylenetetrahydrofolate -> 2-Dehydropantoate + 5,6,7,8-Tetrahydrofolate in the cytosol. 3-methyl-2-oxobutanoate hydroxymethyltransferase (EC 2.1.2.11), encoded by WP_007318546.1.
- 2-Dehydropantoate + H+ + NADPH -> NADP+ + (R)-Pantoate in the cytosol. 2-dehydropantoate 2-reductase (EC 1.1.1.169), no gene assigned.
- H2O + NAD+ -> AMP + 2 H+ + NMN in the cytosol. NAD diphosphatase (EC 3.6.1.9), encoded by WP_007315805.1 or WP_007320120.1.
- ATP + H+ + NMN -> NAD+ + Diphosphate in the cytosol. Nicotinamide-nucleotide adenylyltransferase (EC 2.7.7.18), encoded by WP_007315954.1.
- ATP + NAD+ -> ADP + H+ + NADP+ in the cytosol. NAD kinase (EC 2.7.1.23), encoded by WP_007319435.1.
- H2O + NAD+ -> ADPribose + H+ + Nicotinamide in the cytosol. NAD nucleosidase (EC 3.5.1.-), no gene assigned.
- H2O + Nicotinamide -> Nicotinate + Ammonium in the cytosol. Nicotinamidase (EC 3.5.1.19), encoded by WP_007316355.1 or WP_007319993.1.
- ATP + H2O + Nicotinate + 5-Phospho-alpha-D-ribose 1-diphosphate -> ADP + Nicotinate D-ribonucleotide + Phosphate + Diphosphate in the cytosol. Nicotinic acid mononucleotide pyrophosphorylase (EC 6.3.4.21), encoded by WP_007319991.1.
- ATP + N Ribosylnicotinamide C11H15N2O5 -> ADP + H+ + NMN in the cytosol. Ribosylnicotinamide kinase (EC 2.7.1.22), encoded by WP_007315954.1 or WP_083837316.1.
- ATP + H+ + L-Serine <-> Diphosphate + L-seryl-AMP in the cytosol. (L-seryl)adenylate synthase, encoded by WP_007316943.1 or WP_007319209.1.

Genes: WP_007316252.1, WP_007317583.1, WP_007319282.1, WP_007315896.1, WP_083837228.1, WP_007316236.1, WP_007318353.1, WP_040525951.1, WP_085949521.1, WP_007316144.1, WP_007317627.1, WP_007317496.1, WP_007318919.1, WP_007318411.1, WP_007318488.1, WP_007315888.1, WP_007318013.1, WP_007316695.1, WP_040524493.1, WP_007318439.1, WP_007317435.1, WP_007317239.1, WP_007318540.1, WP_007317546.1, WP_007318539.1, WP_040525959.1, WP_040525212.1, WP_007318352.1, WP_040525913.1, WP_007316801.1, WP_007318070.1, WP_083837310.1, WP_007318350.1, WP_007317863.1, WP_007318844.1, WP_007318457.1, WP_007319810.1, WP_007316775.1, WP_040525682.1, WP_007316680.1, WP_040525114.1, WP_007317350.1, WP_007319170.1, WP_007317219.1, WP_007319731.1, WP_007317210.1, WP_007319481.1, WP_007318686.1, WP_007319815.1, WP_007318492.1, WP_007318538.1, WP_007316476.1, WP_007317597.1, WP_007317211.1, WP_007317761.1, WP_050949800.1, WP_007318526.1, WP_007316696.1, WP_007317372.1, WP_007318505.1, WP_007317832.1, WP_007317833.1, WP_007318546.1, WP_007315805.1, WP_007320120.1, WP_007319435.1, WP_007319991.1, WP_007315954.1, WP_007316355.1, WP_007319993.1, WP_007318404.1, WP_007317246.1, WP_007317337.1, WP_040524596.1, WP_040524735.1, WP_007317497.1, WP_007317067.1, WP_007317495.1, WP_007319819.1, WP_007317213.1, WP_007317552.1, WP_007316238.1, WP_007317640.1, WP_007317421.1, WP_007316207.1, WP_007318405.1, WP_007319907.1, WP_007317541.1, WP_007317543.1, WP_083837316.1, WP_007316943.1, WP_007319209.1, WP_007318928.1, WP_040525591.1, WP_083837311.1, WP_007316519.1, WP_007317240.1, WP_007318862.1, WP_007316970.1, WP_007316972.1, WP_007317674.1, WP_007316973.1, WP_007317212.1, WP_007317361.1, WP_007317641.1